Organism: Physcomitrium patens
Source: MapMan bin assignment (PLAZA 5.0)

Arginine (5):
LOC112282873, LOC112276747, LOC112274005, LOC112289609, LOC112276846

Gamma-aminobutyrate (10):
LOC112284313 LOC112284110 Pp3s30_710 Pp3c26_10950 LOC112275582 LOC112283934 Pp3c26_10958 LOC112276142 LOC112285886 Pp3s58_320

Proline (4):
LOC112282133 LOC112293951 LOC112293992 LOC112282856

Lysine (5):
Pp3c2_8099 LOC112278437 Pp3c2_8090 LOC112278127 LOC112291053

Threonine (2):
LOC112281415, LOC112286577

Cysteine (5):
LOC112283842 LOC112285332 LOC112286347 LOC112286790 LOC112292492

Branched-chain (25):
- LOC112273577 (2-oxoisovalerate dehydrogenase subunit beta 2, mitochondrial)
- LOC112274147 (methylmalonate-semialdehyde dehydrogenase [acylating], mitochondrial)
- LOC112278063 (electron transfer flavoprotein-ubiquinone oxidoreductase, mitochondrial)
- LOC112279665 (putative 3-hydroxyisobutyrate dehydrogenase, mitochondrial)
- LOC112280007 (methylcrotonoyl-CoA carboxylase beta chain, mitochondrial)
- LOC112280560 (branched-chain-amino-acid aminotransferase 5, chloroplastic)
- LOC112281805 (3-hydroxyisobutyryl-CoA hydrolase 1)
- LOC112284286 (lipoamide acyltransferase component of branched-chain alpha-keto acid dehydrogenase complex, mitochondrial)
- LOC112284577 (2-oxoisovalerate dehydrogenase subunit alpha 1, mitochondrial)
- LOC112284897 (uncharacterized LOC112284897)
- LOC112286814 (3-hydroxyisobutyryl-CoA hydrolase 1)
- LOC112288072 (branched-chain-amino-acid aminotransferase 3, chloroplastic)
- LOC112288481 (uncharacterized LOC112288481)
- LOC112291634 (uncharacterized LOC112291634)
- LOC112292231 (uncharacterized LOC112292231)
- LOC112292646 (electron transfer flavoprotein subunit alpha, mitochondrial)
- LOC112292939 (3-hydroxyisobutyryl-CoA hydrolase 1)
- LOC112293076 (electron transfer flavoprotein subunit beta, mitochondrial)
- LOC112293356 (isovaleryl-CoA dehydrogenase, mitochondrial)
- LOC112293814 (putative enoyl-CoA hydratase 2, mitochondrial)
- LOC112294508 (dihydrolipoyl dehydrogenase, mitochondrial)
- LOC112294855 (uncharacterized LOC112294855)
- LOC112295470 (methylcrotonoyl-CoA carboxylase subunit alpha, mitochondrial)
- Pp3c15_18800
- Pp3s32_560

Aromatic (12):
- LOC112290128 (fumarylacetoacetase)
- LOC112293512 (homogentisate 1,2-dioxygenase)
- Pp3c22_9793
- Pp3c22_9790
- LOC112280792 (tryptophan decarboxylase 2)
- LOC112273565 (aromatic aminotransferase ISS1)
- LOC112281945 (tryptophan decarboxylase 2)
- LOC112285965 (Phenylalanine 4-monooxygenase, chloroplastic)
- Pp3s64_90
- LOC112280837 (fumarylacetoacetase)
- LOC112294083 (glutathione S-transferase 2)
- LOC112280879 (tryptophan decarboxylase 2)

Methionine (3):
- LOC112284754 (methionine gamma-lyase)
- LOC112290680 (methionine gamma-lyase)
- Pp3c3_14200

MapMan bin: Amino acid metabolism > degradation
Identifier: 4.2
Parent bin: Amino acid metabolism
Child terms with annotated genes: Amino acid metabolism > degradation > arginine (5); Amino acid metabolism > degradation > gamma-aminobutyrate (GABA) (10); Amino acid metabolism > degradation > proline (4); Amino acid metabolism > degradation > lysine (5); Amino acid metabolism > degradation > threonine (2); Amino acid metabolism > degradation > cysteine (5); Amino acid metabolism > degradation > branched-chain amino acid (25); Amino acid metabolism > degradation > aromatic amino acid (12); Amino acid metabolism > degradation > methionine (3)
